Pathway: Amoebiasis - Lipotes vexillifer (Yangtze River dolphin)
KEGG pathway lve05146
Organism: Lipotes vexillifer (Yangtze River dolphin) (Eukaryotes > Animals > Mammals > Artiodactyla)
Derived from the reference map by orthology, which does not show that the pathway is active here.
Class: Human Diseases > Infectious disease: parasitic

Interactions and regulation (reference wiring, genes placed by orthology)
Key: -> activation, -| inhibition, => induced expression, =| repressed expression, --- binding, -+- dissociation, ..> indirect effect, -/- lost interaction, ... state change.
HSPB1 -| NFKB1/RELA (indirect effect)
GNAQ group (GNAQ, GNA11, GNA14, GNA15) -> PLCB4 group (PLCB4, PLCB1, PLCB3, PLCB2) (indirect effect)
PLCB4 group -> PRKCA/PRKCB/PRKCG via Diacylglycerol
GNAS/GNAL/103085385 [GNAS] -> ADCY1 (indirect effect)
IL1B -> IL1R1/IL1R2
IL1R1/IL1R2 -> NFKB1/RELA (indirect effect)
the complex of CD14 + TLR2/TLR4 -> NFKB1/RELA (indirect effect)
ITGB2/ITGAM -> PIK3R1 group (PIK3R1, PIK3R3, PIK3R2, PIK3CA, PIK3CB, PIK3CD)
PIK3R1 group -> Hydrogen peroxide (indirect effect)
PRDX1 -| Hydrogen peroxide
SERPINB10/SERPINB3/SERPINB6 -| CTSG/103090225 [CTSG]

Genes
PIK3CA (103085303): phosphatidylinositol 4,5-bisphosphate 3-kinase catalytic subunit alpha isoform [K00922; EC 2.7.1.153]
PIK3CB (103088756): phosphatidylinositol 4,5-bisphosphate 3-kinase catalytic subunit beta isoform [K00922; EC 2.7.1.153]
PIK3CD (103089257): LOW QUALITY PROTEIN: phosphatidylinositol 4,5-bisphosphate 3-kinase catalytic subunit delta isoform [K00922; EC 2.7.1.153]
CTSG (103088005): cathepsin G [K01319; EC 3.4.21.20]
103090225: cathepsin G-like [K01319; EC 3.4.21.20]
ARG2 (103068495): arginase-2, mitochondrial [K01476; EC 3.5.3.1]
ARG1 (103082677): arginase-1 [K01476; EC 3.5.3.1]
CASP3 (103073819): caspase-3 [K02187; EC 3.4.22.56]
NFKB1 (103068644): nuclear factor NF-kappa-B p105 subunit isoform X1 [K02580]
PIK3R1 (103070370): phosphatidylinositol 3-kinase regulatory subunit alpha isoform X1 [K02649]
PIK3R3 (103078725): LOW QUALITY PROTEIN: phosphatidylinositol 3-kinase regulatory subunit gamma [K02649]
PIK3R2 (103083960): phosphatidylinositol 3-kinase regulatory subunit beta [K02649]
PRKCA (103073028): protein kinase C alpha type isoform X1 [K02677; EC 2.7.11.13]
TNF (103083231): tumor necrosis factor [K03156]
C8A (103069477): complement component C8 alpha chain [K03997]
C8B (103069755): complement component C8 beta chain [K03998]
C8G (103078949): complement component C8 gamma chain [K03999]
C9 (103081244): complement component C9 [K04000]
PRKACA (103074112): cAMP-dependent protein kinase catalytic subunit alpha isoform X1 [K04345; EC 2.7.11.11]
PRKACB (103077464): cAMP-dependent protein kinase catalytic subunit beta [K04345; EC 2.7.11.11]
IL1R1 (103084028): interleukin 1 receptor type I [K04386]
IL1R2 (103069948): interleukin 1 receptor type II [K04387]
CD14 (103078399): monocyte differentiation antigen CD14 [K04391]
HSPB1 (103084559): heat shock protein beta-1 [K04455]
IL1B (103090784): interleukin-1 beta [K04519]
103085385: guanine nucleotide-binding protein G(s) subunit alpha [K04632]
GNAS (103089051): guanine nucleotide-binding protein G(s) subunit alpha isoforms XLas-like [K04632]
GNAL (103070661): guanine nucleotide-binding protein G(olf) subunit alpha [K04633]
GNAQ (103082420): guanine nucleotide-binding protein G(q) subunit alpha [K04634]
GNA11 (103076924): guanine nucleotide-binding protein subunit alpha-11 [K04635]
GNA14 (103082687): guanine nucleotide-binding protein subunit alpha-14 [K04636]
GNA15 (103076648): guanine nucleotide-binding protein subunit alpha-15 [K04637]
IFNG (103085542): interferon gamma [K04687]
RELA (103087304): transcription factor p65 isoform X1 [K04735]
IL6 (103081545): LOW QUALITY PROTEIN: interleukin-6 [K05405]
IL12A (103079299): LOW QUALITY PROTEIN: interleukin-12 subunit alpha [K05406]
IL12B (103083704): interleukin-12 subunit beta [K05425]
CSF2 (103089107): granulocyte-macrophage colony-stimulating factor [K05427]
IL10 (103083023): interleukin-10 [K05443]
103071404: uncharacterized protein LOC103071404 [K05505]
103071675: growth-regulated alpha protein-like [K05505]
103071959: growth-regulated protein homolog beta-like [K05505]
LAMC1 (103090009): LOW QUALITY PROTEIN: laminin subunit gamma-1 [K05635]
LAMB1 (103071744): laminin subunit beta-1 [K05636]
LAMA2 (103078532): laminin subunit alpha-2 isoform X1 [K05637]
LAMA1 (103081594): laminin subunit alpha-1 [K05637]
ACTN4 (103070717): alpha-actinin-4 isoform X1 [K05699]
ACTN1 (103088628): alpha-actinin-1 isoform X1 [K05699]
VCL (103091613): vinculin isoform X1 [K05700]
FN1 (103084224): LOW QUALITY PROTEIN: fibronectin [K05717]
PTK2 (103082438): focal adhesion kinase 1 [K05725; EC 2.7.10.2]
PLCB4 (103078639): 1-phosphatidylinositol 4,5-bisphosphate phosphodiesterase beta-4 isoform X1 [K05858; EC 3.1.4.11]
PLCB1 (103079287): 1-phosphatidylinositol 4,5-bisphosphate phosphodiesterase beta-1 isoform X1 [K05858; EC 3.1.4.11]
PLCB3 (103083884): 1-phosphatidylinositol 4,5-bisphosphate phosphodiesterase beta-3 isoform X1 [K05858; EC 3.1.4.11]
PLCB2 (103086280): 1-phosphatidylinositol 4,5-bisphosphate phosphodiesterase beta-2 [K05858; EC 3.1.4.11]
COL1A2 (103069249): collagen type I alpha [K06236]
COL1A1 (103071971): collagen type I alpha [K06236]
COL4A6 (103070575): collagen alpha-6(IV) chain [K06237]
COL4A3 (103074830): collagen alpha-3(IV) chain [K06237]
COL4A4 (103078804): collagen alpha-4(IV) chain [K06237]
COL4A1 (103088369): collagen alpha-1(IV) chain [K06237]
COL4A2 (103089438): collagen alpha-2(IV) chain [K06237]
COL4A5 (103091674): collagen alpha-5(IV) chain isoform X1 [K06237]
LAMA5 (103073424): laminin subunit alpha-5 [K06240]
LAMA3 (103084753): laminin subunit alpha-3 [K06240]
LAMA4 (103070825): laminin subunit alpha-4 isoform X1 [K06241]
LAMB2 (103071970): laminin subunit beta-2 [K06243]
LAMB3 (103087166): laminin subunit beta-3 [K06244]
LAMB4 (103071469): LOW QUALITY PROTEIN: laminin subunit beta-4 [K06245]
LAMC2 (103090274): laminin subunit gamma-2 [K06246]
LAMC3 (103071106): laminin subunit gamma-3 [K06247]
103069096: T-cell surface glycoprotein CD1 [K06448]
ITGAM (103073578): integrin alpha-M [K06461]
ITGB2 (103079755): integrin beta-2 [K06464]
103075075: putative V-set and immunoglobulin domain-containing-like protein IGHV4OR15-8-like [K06856]
103075361: putative V-set and immunoglobulin domain-containing-like protein IGHV4OR15-8-like [K06856]
RAB5A (103075981): ras-related protein Rab-5A isoform X1 [K07887]
RAB5B (103088513): ras-related protein Rab-5B isoform X1 [K07888]
RAB5C (103080992): ras-related protein Rab-5C [K07889]
RAB7A (103088406): ras-related protein Rab-7a [K07897; EC 3.6.5.2]
RAB7B (103079192): ras-related protein Rab-7b [K07898]
ADCY1 (103081539): adenylate cyclase type 1 [K08041; EC 4.6.1.1]
CXCL8 (103086219): interleukin-8 [K10030]
TLR2 (103090179): toll-like receptor 2-like isoform X1 [K10159]
TLR4 (103074659): toll-like receptor 4 [K10160]
MUC2 (103074542): mucin-2 [K10955]
NOS2 (103074308): nitric oxide synthase, inducible isoform X1 [K13241; EC 1.14.13.39]
PRDX1 (103075971): peroxiredoxin-1 isoform X1 [K13279; EC 1.11.1.24]
TGFB1 (103075846): transforming growth factor beta-1 isoform X1 [K13375]
TGFB2 (103070826): transforming growth factor beta-2 isoform X1 [K13376]
TGFB3 (103086562): transforming growth factor beta-3 [K13377]
SERPINB10 (103078867): serpin B10 [K13963]
SERPINB3 (103080237): serpin B3 [K13963]
SERPINB6 (103080475): serpin B6 [K13963]
PRKCB (103090549): protein kinase C beta type isoform X1 [K19662; EC 2.7.11.13]
PRKCG (103086653): protein kinase C gamma type [K19663; EC 2.7.11.13]
COL3A1 (103075104): collagen alpha-1(III) chain-like [K19720]
